# Sulfur relay system - Streptomyces tsukubensis
KEGG pathway stsu04122
Organism: Streptomyces tsukubensis (Prokaryotes > Bacteria > Actinomycetota > Streptomyces)
Derived from the reference map by orthology, which does not show that the pathway is active here.
Only part of this genome's gene assignments is listed here.
Class: Genetic Information Processing > Folding, sorting and degradation

Ubiquitin and ubiquitin-like proteins (Ubls) are signalling messengers that control many cellular functions, such as cell proliferation, apoptosis, and DNA repair. It is suggested that Ub-protein modification evolved from prokaryotic sulfurtransfer systems. Molybdenum cofactor (Moco) and thiamin are sulfur-containing cofactors whose biosynthesis includes a key sulfur transfer step that uses unique sulfur carrier proteins, MoaD and ThiS. Ubiquitin, MoaD, and ThiS are all structurally related proteins whose C-termini are activated through adenylation by homologous E1-like enzymes. s2T biosynthesis may share similar chemistry with Moco and thiamin synthesis. In Saccharomyces cerevisiae, Urm1 and Uba4 function as part of a ubl protein conjugation system, though they have sequence homology to bacterial sulfur-transfer enzymes and the ability to function in sulfur transfer.

Genes:
  B7R87_07135: thiamine biosynthesis protein ThiS [K03154]
  cysM (B7R87_10460): [CysO sulfur-carrier protein]-thiocarboxylate-dependent cysteine synthase [K21148; EC 2.5.1.113]
